Organism: Homo sapiens

Predicted complexes listed under this subunit:
1. MAP2, PAFAH1B1, [this subunit] [CFinder, Compleat]
2. AURKA, TACC1, CKAP5, [this subunit], KIFC1, TACC3 [Compleat, NetworkBlast]
3. TUBB4A, IRAK1, TUBA4A, NME3, TUBB2A, [this subunit], TUBA1C, TCP11L1, GGT7 [hu.MAP3]

Subunit: TUBA1A